Organism: Oryza alta
Source: MapMan bin assignment (PLAZA 5.0)

Catalytic component PP4c (2):
GWHGAZTO050576, GWHGAZTO097065

Regulatory component PP4R2L (2):
GWHGAZTO086967, GWHGAZTO038208

Regulatory component PP4R3 (5):
GWHGAZTO002455, GWHGAZTO032837, GWHGAZTO054869, GWHGAZTO081876, GWHGAZTO081877

MapMan bin: Protein modification > phosphorylation > protein serine/threonine phosphatase superfamily > PPP Fe-Zn-dependent phosphatase families > PP4-class phosphatase complex
Identifier: 18.4.25.1.3
Parent bin: Protein modification > phosphorylation > protein serine/threonine phosphatase superfamily > PPP Fe-Zn-dependent phosphatase families
Child terms with annotated genes: Protein modification > phosphorylation > protein serine/threonine phosphatase superfamily > PPP Fe-Zn-dependent phosphatase families > PP4-class phosphatase complex > catalytic component PP4c (2); Protein modification > phosphorylation > protein serine/threonine phosphatase superfamily > PPP Fe-Zn-dependent phosphatase families > PP4-class phosphatase complex > regulatory component PP4R2L (2); Protein modification > phosphorylation > protein serine/threonine phosphatase superfamily > PPP Fe-Zn-dependent phosphatase families > PP4-class phosphatase complex > regulatory component PP4R3 (5)
